A KEGG organism pathway
Organism: Brevibacterium casei (Prokaryotes > Bacteria > Actinomycetota > Brevibacterium)
Derived from the reference map by orthology, which does not show that the pathway is active here.
Only part of this genome's gene assignments is listed here.

## Reaction sequence 1 (genes listed for only part of it)
1) L-Aspartate => 4-Phospho-L-aspartate. Reaction R00480.
2) 4-Phospho-L-aspartate => L-Aspartate 4-semialdehyde. L-Aspartate 4-semialdehyde + Orthophosphate + NADP+ <=> 4-Phospho-L-aspartate + NADPH + H+ (R02291, EC 1.2.1.11). Catalysed by aspartate-semialdehyde dehydrogenase: I6G59_07645.
3) L-Aspartate 4-semialdehyde => (2S,4S)-4-Hydroxy-2,3,4,5-tetrahydrodipicolinate. L-Aspartate 4-semialdehyde + Pyruvate <=> (2S,4S)-4-Hydroxy-2,3,4,5-tetrahydrodipicolinate + H2O (R10147, EC 4.3.3.7). Catalysed by 4-hydroxy-tetrahydrodipicolinate synthase: dapA (I6G59_14990).
4) (2S,4S)-4-Hydroxy-2,3,4,5-tetrahydrodipicolinate => 2,3,4,5-Tetrahydrodipicolinate. Reaction R04198 or R04199.
5) 2,3,4,5-Tetrahydrodipicolinate => N-Succinyl-2-L-amino-6-oxoheptanedioate. Succinyl-CoA + 2,3,4,5-Tetrahydrodipicolinate + H2O <=> CoA + N-Succinyl-2-L-amino-6-oxoheptanedioate (R04365, EC 2.3.1.117). Catalysed by 2,3,4,5-tetrahydropyridine-2,6-dicarboxylate N-succinyltransferase: dapD (I6G59_11045).
6) N-Succinyl-2-L-amino-6-oxoheptanedioate <=> N-Succinyl-LL-2,6-diaminoheptanedioate. Reaction R04475.
7) N-Succinyl-LL-2,6-diaminoheptanedioate => LL-2,6-Diaminoheptanedioate. Reaction R02734.
8) LL-2,6-Diaminoheptanedioate <=> meso-2,6-Diaminoheptanedioate (R02735, EC 5.1.1.7). Catalysed by diaminopimelate epimerase: I6G59_14905.
9) meso-2,6-Diaminoheptanedioate => L-Lysine. meso-2,6-Diaminoheptanedioate <=> L-Lysine + CO2 (R00451, EC 4.1.1.20). Catalysed by diaminopimelate decarboxylase: I6G59_01030, lysA (I6G59_11310).

This pathway is Lysine biosynthesis - Brevibacterium casei.
KEGG pathway bcau00300
Class: Metabolism > Amino acid metabolism

## Modules complete in this genome
  Lysine biosynthesis, succinyl-DAP pathway, aspartate => lysine (M00016)
